MapMan bin: Cell wall organisation > pectin > rhamnogalacturonan I > biosynthesis
Species: Actinidia chinensis
Database: MapMan bin assignment (PLAZA 5.0)
Identifier: 21.3.2.1
Parent bin: Cell wall organisation > pectin > rhamnogalacturonan I
Child terms with annotated genes: Cell wall organisation > pectin > rhamnogalacturonan I > biosynthesis > rhamnosyltransferase (4); Cell wall organisation > pectin > rhamnogalacturonan I > biosynthesis > 1,5-alpha-arabinosyltransferase (1); Cell wall organisation > pectin > rhamnogalacturonan I > biosynthesis > beta-1,4-galactosyltransferase (5)

Cell wall organisation > pectin > rhamnogalacturonan I > biosynthesis > rhamnosyltransferase (4):
Actinidia10439, Actinidia18970, Actinidia26273, Actinidia35053

Cell wall organisation > pectin > rhamnogalacturonan I > biosynthesis > 1,5-alpha-arabinosyltransferase (1):
Actinidia33679

Cell wall organisation > pectin > rhamnogalacturonan I > biosynthesis > beta-1,4-galactosyltransferase (5):
- Actinidia15544
- Actinidia17095
- Actinidia13063
- Actinidia15543
- Actinidia34698
